# N-Glycan biosynthesis - Plasmodium gaboni
KEGG pathway pgab00510
Organism: Plasmodium gaboni (Eukaryotes > Protists > Alveolates > Apicomplexans)
The steps and any description are KEGG's general ones. This genome's genes are matched to them by orthology.
Only part of this genome's gene assignments is listed here.
Class: Metabolism > Glycan biosynthesis and metabolism

[Reactions]
Dolichyl phosphate => N-Acetyl-D-glucosaminyldiphosphodolichol. UDP-N-acetyl-alpha-D-glucosamine + Dolichyl phosphate <=> UMP + N-Acetyl-D-glucosaminyldiphosphodolichol (R05969, EC 2.7.8.15). Catalysed by UDP-N-acetylglucosamine--dolichyl-phosphate N-acetylglucosaminephosphotransferase: PGSY75_0321200.
N-Acetyl-D-glucosaminyldiphosphodolichol => N,N'-Chitobiosyldiphosphodolichol. UDP-N-acetyl-D-glucosamine + N-Acetyl-D-glucosaminyldiphosphodolichol <=> UDP + N,N'-Chitobiosyldiphosphodolichol (R05970, EC 2.4.1.141). Catalysed by beta-1,4-N-acetylglucosaminyltransferase: PGSY75_0806400; beta-1,4-N-acetylglucosaminyltransferase: PGSY75_0211600.
(Glc)3 (GlcNAc)2 (Man)9 (PP-Dol)1 + Protein asparagine => Dolichyl diphosphate + (Glc)3 (GlcNAc)2 (Man)9 (Asn)1. Protein asparagine + G00008 <=> Dolichyl diphosphate + G00009 (R05976, EC 2.4.99.18). Catalysed by dolichyl-diphosphooligosaccharide---protein glycosyltransferase: PGSY75_1116600.
GDP-mannose + Dolichyl phosphate => Dolichyl phosphate D-mannose. GDP-mannose + Dolichyl phosphate <=> GDP + Dolichyl phosphate D-mannose (R01009, EC 2.4.1.83). Catalysed by dolichol-phosphate mannosyltransferase: PGSY75_1141600.
Polyprenol => Dolichol. Dolichol + NADP+ <=> Polyprenol + NADPH + H+ (R12299, EC 1.3.1.94). Catalysed by 3-oxo-5-alpha-steroid 4-dehydrogenase 3 / polyprenol reductase: PGSY75_1455900.
ditrans,polycis-Polyprenal => Dolichal. Dolichal + NADP+ <=> ditrans,polycis-Polyprenal + NADPH + H+ (R13444, EC 1.3.1.94). Catalysed by 3-oxo-5-alpha-steroid 4-dehydrogenase 3 / polyprenol reductase: PGSY75_1455900.
